Organism: Massilia timonae CCUG 45783. Proteins placed by automatic annotation (unreviewed entries).

Sub-pathway: UDP from UMP (UMPK route)
Step 1 of 1: UMP kinase (EC 2.7.4.22). Genes: pyrH (HMPREF9710_02901, K9DTE0)
  UMP + ATP = UDP + ADP [RHEA:24400]

Sub-pathway: CTP from UDP
Step 2 of 2: CTP synthase (glutamine hydrolyzing) (EC 6.3.4.2). Genes: pyrG (HMPREF9710_00086, K9DN43)
  UTP + L-glutamine + ATP + H2O = CTP + L-glutamate + ADP + phosphate + 2 H(+) [RHEA:26426]
  UTP + NH4(+) + ATP = CTP + ADP + phosphate + 2 H(+) [RHEA:16597]
  L-glutamine + H2O = L-glutamate + NH4(+) [RHEA:15889]

Pathway: CTP biosynthesis via de novo pathway (pyrimidine metabolism) in Massilia timonae CCUG 45783.
